Organism: Reichenbachiella faecimaris. Proteins placed by automatic annotation (unreviewed entries).

Member: gamma-glutamyltransferase (EC 2.3.2.2); glutathione gamma-glutamate hydrolase (EC 3.4.19.13). Genes: SAMN04488029_3485 (A0A1W2GMG4)
  an N-terminal (5-L-glutamyl)-[peptide] + an alpha-amino acid = 5-L-glutamyl amino acid + an N-terminal L-alpha-aminoacyl-[peptide] [RHEA:23904]
  an S-substituted glutathione + H2O = an S-substituted L-cysteinylglycine + L-glutamate [RHEA:59468]
  glutathione + H2O = L-cysteinylglycine + L-glutamate [RHEA:28807]

Pathway: glutathione metabolism (sulfur metabolism) in Reichenbachiella faecimaris.
